Gluconeogenesis in Agrococcus casei LMG 22410

Class: Carbohydrate biosynthesis. Proteins placed by automatic annotation (unreviewed entries).

Member: phosphoenolpyruvate carboxykinase (GTP) (EC 4.1.1.32). Genes: pckG (CZ674_08215, A0A1R4G254)
  oxaloacetate + GTP = phosphoenolpyruvate + GDP + CO2 [RHEA:10388]
Member: fructose-bisphosphatase (EC 3.1.3.11). Genes: CZ674_08330 (A0A1R4G2T3)
  beta-D-fructose 1,6-bisphosphate + H2O = beta-D-fructose 6-phosphate + phosphate [RHEA:11064]
Member: triose-phosphate isomerase (EC 5.3.1.1). Genes: tpiA (CZ674_06170, A0A1R4FRJ6)
  D-glyceraldehyde 3-phosphate = dihydroxyacetone phosphate [RHEA:18585]
